Pathway: D-Amino acid metabolism - Methyloversatilis sp. RAC08
KEGG pathway metr00470
Organism: Methyloversatilis sp. RAC08 (Prokaryotes > Bacteria > Betaproteobacteria > Methyloversatilis)
The steps and any description are KEGG's general ones. This genome's genes are matched to them by orthology.
Class: Metabolism > Metabolism of other amino acids

Reactions
  L-Alanine <=> D-Alanine (R00401, EC 5.1.1.1). Catalysed by alanine racemase: alr (BSY238_234).
  D-Alanine => D-Alanyl-D-alanine. ATP + 2 D-Alanine <=> ADP + Orthophosphate + D-Alanyl-D-alanine (R01150, EC 6.3.2.4). Catalysed by D-alanine-D-alanine ligase: BSY238_942.
  D-Glutamine => D-Glutamate. D-Glutamine + H2O <=> D-Glutamate + Ammonia (R01579, EC 3.5.1.2). Catalysed by glutaminase: glsA (BSY238_2882).
  D-Glutamate => UDP-N-acetylmuramoyl-L-alanyl-D-glutamate. ATP + UDP-N-acetylmuramoyl-L-alanine + D-Glutamate <=> ADP + Orthophosphate + UDP-N-acetylmuramoyl-L-alanyl-D-glutamate (R02783, EC 6.3.2.9). Catalysed by UDP-N-acetylmuramoylalanine--D-glutamate ligase: murD (BSY238_938).
  L-Glutamate <=> D-Glutamate (R00260, EC 5.1.1.3). Catalysed by glutamate racemase: murI (BSY238_2865).
  D-Phenylalanine => Phenylpyruvate. D-Phenylalanine + H2O + Quinone <=> Phenylpyruvate + Ammonia + Hydroquinone (R01374, EC 1.4.5.1). Catalysed by D-amino-acid dehydrogenase: BSY238_359.
  LL-2,6-Diaminoheptanedioate <=> meso-2,6-Diaminoheptanedioate (R02735, EC 5.1.1.7). Catalysed by diaminopimelate epimerase: dapF (BSY238_1496).
  meso-2,6-Diaminoheptanedioate => L-Lysine. meso-2,6-Diaminoheptanedioate <=> L-Lysine + CO2 (R00451, EC 4.1.1.20). Catalysed by diaminopimelate decarboxylase: BSY238_1051, lysA (BSY238_1370), BSY238_1753.
